Lysine biosynthesis in Proteiniphilum saccharofermentans M36

Genome GCF_900095135.1 (Bacteroidota); 10 of 12 orthologous groups present.

- MetL1, Aspartate kinase (COG0527; EC 2.7.2.4): PSM36_RS00390 (WP_076928307.1, 814 aa), PSM36_RS16085 (WP_076931773.1, 459 aa)
  L-aspartate + ATP = 4-phospho-L-aspartate + ADP
- Asd, Aspartate-semialdehyde dehydrogenase (COG0136; EC 1.2.1.11): PSM36_RS01440 (WP_076928471.1, 333 aa)
  L-aspartate 4-semialdehyde + phosphate + NADP(+) = 4-phospho-L-aspartate + NADPH + H(+)
- DapA, 4-hydroxy-tetrahydrodipicolinate synthase (COG0329; EC 4.3.3.7): PSM36_RS00110 (WP_076928258.1, 311 aa), PSM36_RS01615 (WP_076928499.1, 355 aa), PSM36_RS10955 (WP_076930926.1, 303 aa), PSM36_RS14795 (WP_076931570.1, 296 aa), PSM36_RS15075 (WP_154671044.1, 353 aa), PSM36_RS15740 (WP_076931721.1, 354 aa)
  L-aspartate 4-semialdehyde + pyruvate = (2S,4S)-4-hydroxy-2,3,4,5-tetrahydrodipicolinate + H2O + H(+)
- DapB, 4-hydroxy-tetrahydrodipicolinate reductase (COG0289; EC 1.17.1.8): PSM36_RS12465 (WP_076931178.1, 241 aa)
  (1) (S)-2,3,4,5-tetrahydrodipicolinate + NAD(+) + H2O = (2S,4S)-4-hydroxy-2,3,4,5-tetrahydrodipicolinate + NADH + H(+). (2) (S)-2,3,4,5-tetrahydrodipicolinate + NADP(+) + H2O = (2S,4S)-4-hydroxy-2,3,4,5-tetrahydrodipicolinate + NADPH + H(+)
- AbgB, N-acetyldiaminopimelate deacetylase (COG1473; EC 3.5.1.47): PSM36_RS01610 (WP_232001497.1, 410 aa), PSM36_RS11170 (WP_083711029.1, 421 aa), PSM36_RS11175 (WP_076930964.1, 486 aa), PSM36_RS15745 (WP_076931722.1, 394 aa)
  N-acetyl-(2S,6S)-2,6-diaminopimelate + H2O = (2S,6S)-2,6-diaminopimelate + acetate
- DapF, Diaminopimelate epimerase (COG0253; EC 5.1.1.7): PSM36_RS17045 (WP_076931919.1, 274 aa)
  (2S,6S)-2,6-diaminopimelate = meso-2,6-diaminopimelate
- LysA, Diaminopimelate decarboxylase (COG0019; EC 4.1.1.20): PSM36_RS03000 (WP_076928728.1, 385 aa), PSM36_RS03410 (WP_076928863.1, 380 aa)
  meso-2,6-diaminopimelate + H(+) = L-lysine + CO2
- ARO8, 2-aminoadipate aminotransferase (COG1167; EC 2.6.1.39): PSM36_RS04735 (WP_076929319.1, 399 aa)
  L-2-aminoadipate + 2-oxoglutarate = 2-oxoadipate + L-glutamate
- Lys2b, 2-aminoadipate reductase (COG3320; EC 1.2.1.31): PSM36_RS10410 (WP_076930845.1, 368 aa)
  (1) (S)-2-amino-6-oxohexanoate + NADP(+) + H2O = L-2-aminoadipate + NADPH + 2 H(+). (2) (S)-2-amino-6-oxohexanoate + NAD(+) + H2O = L-2-aminoadipate + NADH + 2 H(+)
- Saccharopine reductase, EC 1.5.1.10 (COG1748): PSM36_RS10005 (WP_076930777.1, 400 aa)
Not found in this genome: DapD (COG2171), LysX (COG0189)
